Type IV secretion system in Luteimonas chenhongjianii 100111

Genome GCF_002327105.1 (Gammaproteobacteria); 8 of 18 orthologous groups present.

- VirB3, Type IV secretion system core protein VirB3 (COG3702): CNR27_RS14000 (WP_096299726.1, 105 aa)
- VirB4, Type IV secretion system ATPase VirB4 (COG3451): CNR27_RS13995 (WP_096299724.1, 829 aa)
- VirB6, Type IV secretion/DNA transfer system core protein VirB6, VirB6//TrbL family (COG3704): CNR27_RS13985 (WP_096299720.1, 333 aa)
- VirB8, Type IV secretion/DNA transfer system core protein VirB8 (COG3736): CNR27_RS14030 (WP_096299737.1, 286 aa)
- VirB9, Type IV secretion/DNA transfer system protein VirB9/TraO/TrbG/CagX (COG3504): CNR27_RS14025 (WP_096299735.1, 255 aa)
- VirB10, Type IV secretion/DNA transfer system protein VirB10/TraF (COG2948): CNR27_RS14020 (WP_096299733.1, 399 aa)
- VirB11, Type IV secretion system ATPase VirB11/Archaellum biosynthesis ATPase ArlI/FlaI (COG0630): CNR27_RS14015 (WP_096299731.1, 345 aa)
- TraF, Type IV secretion/DNA transfer system protease TraF (COG4959): CNR27_RS05630 (WP_096297313.1, 213 aa)
Not found in this genome: VirB1 (COG6031), VirB2 (COG3838), VirB5 (COG6032), VirB7 (COG6033), VirD2 (COG3843), VirD4 (COG3505), VirJ (COG3946), TrbD (COG5268), TrbF (COG3701), TrbL (COG3846)
